[NiFe] hydrogenase maturation in Streptomyces sviceus ATCC 29083

Class: Protein modification. Proteins placed by automatic annotation (unreviewed entries).

Member. Genes: SSEG_09794 (B5I1W7)
  C-terminal L-cysteinyl-[HypE protein] + carbamoyl phosphate + ATP + H2O = C-terminal S-carboxamide-L-cysteinyl-[HypE protein] + AMP + phosphate + diphosphate + H(+) [RHEA:55636]
